Carbon fixation pathways in prokaryotes - Vogesella sp. XCS3
KEGG pathway vox00720
Organism: Vogesella sp. XCS3 (Prokaryotes > Bacteria > Betaproteobacteria > Vogesella)
Derived from the reference map by orthology, which does not show that the pathway is active here.
Only part of this genome's gene assignments is listed here.
Class: Metabolism > Energy metabolism

[Phosphate acetyltransferase-acetate kinase pathway, acetyl-CoA => acetate (module M00579, complete in this genome)]
1) Acetyl-CoA <=> Acetyl phosphate. Acetyl-CoA + Orthophosphate <=> CoA + Acetyl phosphate (R00230, EC 2.3.1.8). Catalysed by phosphate acetyltransferase: LCH97_09025; phosphate acetyltransferase: pta (LCH97_02405).
2) Acetyl phosphate <=> Acetate. ATP + Acetate <=> ADP + Acetyl phosphate (R00315, EC 2.7.2.1). Catalysed by acetate kinase: LCH97_09030.

[Further reactions]
  Acetyl-CoA => Malonyl-CoA. ATP + Acetyl-CoA + HCO3- <=> ADP + Orthophosphate + Malonyl-CoA (R00742, EC 6.4.1.2). Catalysed by acetyl-CoA carboxylase, biotin carboxylase subunit: accC (LCH97_09320); acetyl-CoA carboxylase carboxyl transferase subunit beta: accD (LCH97_02340); acetyl-CoA carboxylase biotin carboxyl carrier protein: accB (LCH97_09315).
  Succinate <=> Fumarate. Quinone + Succinate <=> Hydroquinone + Fumarate (R02164, EC 1.3.5.1). Catalysed by succinate dehydrogenase flavoprotein subunit: sdhA (LCH97_08430); succinate dehydrogenase iron-sulfur subunit: LCH97_08425; succinate dehydrogenase cytochrome b subunit: sdhC (LCH97_08440); succinate dehydrogenase membrane anchor subunit: sdhD (LCH97_08435).
  Fumarate <=> (S)-Malate. (S)-Malate <=> Fumarate + H2O (R01082, EC 4.2.1.2). Catalysed by fumarate hydratase, class I: LCH97_17305.
  Pyruvate => Phosphoenolpyruvate. ATP + Pyruvate + H2O <=> AMP + Phosphoenolpyruvate + Orthophosphate (R00199, EC 2.7.9.2). Catalysed by pyruvate, water dikinase: ppsA (LCH97_17295).
  Phosphoenolpyruvate => Oxaloacetate. Orthophosphate + Oxaloacetate <=> H2O + Phosphoenolpyruvate + CO2 (R00345, EC 4.1.1.31). Catalysed by phosphoenolpyruvate carboxylase: ppc (LCH97_13645).
  Succinate => Succinyl-CoA. ATP + Succinate + CoA <=> ADP + Orthophosphate + Succinyl-CoA (R00405, EC 6.2.1.5). Catalysed by succinyl-CoA synthetase alpha subunit: sucD (LCH97_08390); succinyl-CoA synthetase beta subunit: sucC (LCH97_08395).
  Isocitrate => cis-Aconitate. Isocitrate <=> cis-Aconitate + H2O (R01900, EC 4.2.1.3). Catalysed by aconitate hydratase 2 / 2-methylisocitrate dehydratase: acnB (LCH97_05440).
  cis-Aconitate => Citrate. Citrate <=> cis-Aconitate + H2O (R01325, EC 4.2.1.3). Catalysed by aconitate hydratase 2 / 2-methylisocitrate dehydratase: acnB.
  10-Formyltetrahydrofolate => 5,10-Methenyltetrahydrofolate. 5,10-Methenyltetrahydrofolate + H2O <=> 10-Formyltetrahydrofolate + H+ (R01655, EC 3.5.4.9). Catalysed by methylenetetrahydrofolate dehydrogenase (NADP+) / methenyltetrahydrofolate cyclohydrolase: folD (LCH97_08025).
  5,10-Methenyltetrahydrofolate => 5,10-Methylenetetrahydrofolate. 5,10-Methylenetetrahydrofolate + NADP+ <=> 5,10-Methenyltetrahydrofolate + NADPH (R01220, EC 1.5.1.5). Catalysed by methylenetetrahydrofolate dehydrogenase (NADP+) / methenyltetrahydrofolate cyclohydrolase: folD.
  5,10-Methylenetetrahydrofolate => 5-Methyltetrahydrofolate. 5-Methyltetrahydrofolate + NAD+ <=> 5,10-Methylenetetrahydrofolate + NADH + H+ (R07168, EC 1.5.1.54). Catalysed by methylenetetrahydrofolate reductase (NADH): metF (LCH97_15535).
  Acetate => Acetyl-CoA. ATP + Acetate + CoA <=> AMP + Diphosphate + Acetyl-CoA (R00235, EC 6.2.1.1). Catalysed by acetyl-CoA synthetase: acs (LCH97_05905).

[Modules complete in this genome]
  Phosphate acetyltransferase-acetate kinase pathway, acetyl-CoA => acetate (M00579)
